IMP biosynthesis via salvage pathway in Sphingobacterium siyangense

Class: Purine metabolism. Proteins placed by automatic annotation (unreviewed entries).

Sub-pathway: IMP from hypoxanthine
Step 1 of 1: hypoxanthine phosphoribosyltransferase (EC 2.4.2.8). Genes: BCY89_10680 (A0A420FMC5)
  IMP + diphosphate = hypoxanthine + 5-phospho-alpha-D-ribose 1-diphosphate [RHEA:17973]
  GMP + diphosphate = guanine + 5-phospho-alpha-D-ribose 1-diphosphate [RHEA:25424]
